Organism: Bradyrhizobium archetypum. Proteins placed by automatic annotation (unreviewed entries).

Sub-pathway: 2-amino-4-hydroxy-6-hydroxymethyl-7,8-dihydropteridine diphosphate from 7,8-dihydroneopterin triphosphate
Step 3 of 4: dihydroneopterin aldolase (EC 4.1.2.25). Genes: folB (HCN50_05155, A0A7Y4H1J8)
  7,8-dihydroneopterin = 6-hydroxymethyl-7,8-dihydropterin + glycolaldehyde [RHEA:10540]

Sub-pathway: 7,8-dihydrofolate from 2-amino-4-hydroxy-6-hydroxymethyl-7,8-dihydropteridine diphosphate and 4-aminobenzoate
Step 1 of 2: dihydropteroate synthase (EC 2.5.1.15). Genes: folP (HCN50_05160, A0A7Y4H111)
  (7,8-dihydropterin-6-yl)methyl diphosphate + 4-aminobenzoate = 7,8-dihydropteroate + diphosphate [RHEA:19949]
Step 2 of 2: tetrahydrofolate synthase (EC 6.3.2.17); dihydrofolate synthase (EC 6.3.2.12). Genes: HCN50_09730 (A0A7Y4H391), HCN50_26405 (A0A7Y4H8R3)
  (6S)-5,6,7,8-tetrahydrofolyl-(gamma-L-Glu)(n) + L-glutamate + ATP = (6S)-5,6,7,8-tetrahydrofolyl-(gamma-L-Glu)(n+1) + ADP + phosphate + H(+) [RHEA:10580]
  7,8-dihydropteroate + L-glutamate + ATP = 7,8-dihydrofolate + ADP + phosphate + H(+) [RHEA:23584]
  10-formyltetrahydrofolyl-(gamma-L-Glu)(n) + L-glutamate + ATP = 10-formyltetrahydrofolyl-(gamma-L-Glu)(n+1) + ADP + phosphate + H(+) [RHEA:51904]
  (6R)-5,10-methylenetetrahydrofolyl-(gamma-L-Glu)(n) + L-glutamate + ATP = (6R)-5,10-methylenetetrahydrofolyl-(gamma-L-Glu)(n+1) + ADP + phosphate + H(+) [RHEA:51912]

Sub-pathway: 5,6,7,8-tetrahydrofolate from 7,8-dihydrofolate
Step 1 of 1: dihydrofolate reductase (EC 1.5.1.3). Genes: HCN50_14845 (A0A7Y4H4H7)
  (6S)-5,6,7,8-tetrahydrofolate + NADP(+) = 7,8-dihydrofolate + NADPH + H(+) [RHEA:15009]

Not placed at a step:
Other members. Genes: folK (HCN50_05150, A0A7Y4H114)

Pathway: tetrahydrofolate biosynthesis (cofactor biosynthesis) in Bradyrhizobium archetypum.
